Organism: Dokdonia donghaensis DSW-1. Proteins placed by automatic annotation (unreviewed entries).

Sub-pathway: UDP from UMP (UMPK route)
Step 1 of 1: UMP kinase (EC 2.7.4.22). Genes: pyrH (NV36_06515, A0A0A2GTC4)
  UMP + ATP = UDP + ADP [RHEA:24400]

Sub-pathway: CTP from UDP
Step 2 of 2: CTP synthase (glutamine hydrolyzing) (EC 6.3.4.2). Genes: pyrG (NV36_13995, A0A0A2GX45)
  UTP + L-glutamine + ATP + H2O = CTP + L-glutamate + ADP + phosphate + 2 H(+) [RHEA:26426]
  UTP + NH4(+) + ATP = CTP + ADP + phosphate + 2 H(+) [RHEA:16597]
  L-glutamine + H2O = L-glutamate + NH4(+) [RHEA:15889]

Pathway: CTP biosynthesis via de novo pathway (pyrimidine metabolism) in Dokdonia donghaensis DSW-1.
